Lysine biosynthesis in Subtercola endophyticus AK-R2A1-2

Genome GCF_021044565.1 (Actinomycetota); 12 of 12 orthologous groups present.

- MetL1, Aspartate kinase (COG0527; EC 2.7.2.4): LQ955_RS12730 (WP_231024897.1, 469 aa)
  L-aspartate + ATP = 4-phospho-L-aspartate + ADP
- Asd, Aspartate-semialdehyde dehydrogenase (COG0136; EC 1.2.1.11): LQ955_RS12720 (WP_231024895.1, 375 aa)
  L-aspartate 4-semialdehyde + phosphate + NADP(+) = 4-phospho-L-aspartate + NADPH + H(+)
- DapA, 4-hydroxy-tetrahydrodipicolinate synthase (COG0329; EC 4.3.3.7): LQ955_RS08395 (WP_231027711.1, 334 aa), LQ955_RS14695 (WP_231025249.1, 304 aa), LQ955_RS16380 (WP_231025549.1, 305 aa)
  L-aspartate 4-semialdehyde + pyruvate = (2S,4S)-4-hydroxy-2,3,4,5-tetrahydrodipicolinate + H2O + H(+)
- DapB, 4-hydroxy-tetrahydrodipicolinate reductase (COG0289; EC 1.17.1.8): LQ955_RS05080 (WP_313788385.1, 279 aa)
  (1) (S)-2,3,4,5-tetrahydrodipicolinate + NAD(+) + H2O = (2S,4S)-4-hydroxy-2,3,4,5-tetrahydrodipicolinate + NADH + H(+). (2) (S)-2,3,4,5-tetrahydrodipicolinate + NADP(+) + H2O = (2S,4S)-4-hydroxy-2,3,4,5-tetrahydrodipicolinate + NADPH + H(+)
- DapD, Tetrahydrodipicolinate N-succinyltransferase (COG2171; EC 2.3.1.117): LQ955_RS03710 (WP_231026883.1, 323 aa)
  (S)-2,3,4,5-tetrahydrodipicolinate + succinyl-CoA + H2O = (S)-2-succinylamino-6-oxoheptanedioate + CoA
- AbgB, N-acetyldiaminopimelate deacetylase (COG1473; EC 3.5.1.47): LQ955_RS05295 (WP_231027149.1, 417 aa), LQ955_RS09385 (WP_231027891.1, 417 aa)
  N-acetyl-(2S,6S)-2,6-diaminopimelate + H2O = (2S,6S)-2,6-diaminopimelate + acetate
- DapF, Diaminopimelate epimerase (COG0253; EC 5.1.1.7): LQ955_RS08315 (WP_231027695.1, 293 aa)
  (2S,6S)-2,6-diaminopimelate = meso-2,6-diaminopimelate
- LysA, Diaminopimelate decarboxylase (COG0019; EC 4.1.1.20): LQ955_RS04495 (WP_231027015.1, 472 aa)
  meso-2,6-diaminopimelate + H(+) = L-lysine + CO2
- ARO8, 2-aminoadipate aminotransferase (COG1167; EC 2.6.1.39): LQ955_RS07185 (WP_231027486.1, 468 aa), LQ955_RS10125 (WP_231024424.1, 472 aa), LQ955_RS15275 (WP_231025357.1, 439 aa), LQ955_RS15780 (WP_231025440.1, 528 aa)
  L-2-aminoadipate + 2-oxoglutarate = 2-oxoadipate + L-glutamate
- LysX, LysW-2-aminoadipate ligase (COG0189; EC 6.3.2.43): LQ955_RS19525 (WP_231026125.1, 357 aa)
  [amino-group carrier protein]-C-terminal-L-glutamate + L-2-aminoadipate + ATP = [amino-group carrier protein]-C-terminal-N-(1,4-dicarboxybutan-1-yl)-L-glutamine + ADP + phosphate + H(+)
- Lys2b, 2-aminoadipate reductase (COG3320; EC 1.2.1.31): LQ955_RS13685 (WP_313788354.1, 804 aa)
  (1) (S)-2-amino-6-oxohexanoate + NADP(+) + H2O = L-2-aminoadipate + NADPH + 2 H(+). (2) (S)-2-amino-6-oxohexanoate + NAD(+) + H2O = L-2-aminoadipate + NADH + 2 H(+)
- Saccharopine reductase, EC 1.5.1.10 (COG1748): LQ955_RS12830 (WP_231024912.1, 424 aa)
